A KEGG organism pathway
Organism: Zymomonas mobilis subsp. mobilis CP4 = NRRL B-14023 (Prokaryotes > Bacteria > Alphaproteobacteria > Zymomonas)
Derived from the reference map by orthology, which does not show that the pathway is active here.

[Reactions]
* D-Glucose 1-phosphate => UDP-glucose. UTP + D-Glucose 1-phosphate <=> Diphosphate + UDP-glucose (R00289, EC 2.7.7.9). Catalysed by UTP--glucose-1-phosphate uridylyltransferase: ZCP4_1403.
* D-Glucose => D-Glucose 6-phosphate. ATP + D-Glucose <=> ADP + D-Glucose 6-phosphate (R00299, EC 2.7.1.2). Catalysed by glucokinase: ZCP4_0903.
* D-Glucose 6-phosphate <=> D-Fructose 6-phosphate (R00771, EC 5.3.1.9). Catalysed by glucose-6-phosphate isomerase: ZCP4_0122.
* Sucrose => D-Glucose + D-Fructose. Sucrose + H2O <=> D-Fructose + D-Glucose (R00801, EC 3.2.1.26). Catalysed by beta-fructofuranosidase: ZCP4_0372.
* D-Fructose => D-Fructose 6-phosphate. ATP + D-Fructose <=> ADP + D-Fructose 6-phosphate (R00760, EC 2.7.1.4). Catalysed by fructokinase: ZCP4_1444.
* Sucrose 6-phosphate => D-Fructose + D-Glucose 6-phosphate. Sucrose 6-phosphate + H2O <=> D-Fructose + D-Glucose 6-phosphate (R03921, EC 3.2.1.26). Catalysed by beta-fructofuranosidase: ZCP4_0372.
* Sucrose => Levan + D-Glucose. D-Glucose + Levan <=> Sucrose + Levan (R05140, EC 2.4.1.10). Catalysed by levansucrase: ZCP4_0897, ZCP4_0898.
* UDP-glucose => Cellulose. UDP-glucose + Cellulose <=> UDP + Cellulose (R02889, EC 2.4.1.12). Catalysed by cellulose synthase (UDP-forming): ZCP4_0243.

This pathway is Starch and sucrose metabolism - Zymomonas mobilis subsp. mobilis CP4 = NRRL B-14023.
KEGG pathway zmi00500
Class: Metabolism > Carbohydrate metabolism
